XMP biosynthesis via de novo pathway in Flavobacterium nitrogenifigens

Class: Purine metabolism. Proteins placed by automatic annotation (unreviewed entries).

Sub-pathway: XMP from IMP
Step 1 of 1: IMP dehydrogenase (EC 1.1.1.205). Genes: guaB (SAMN06265220_101185, A0A521AIK5), guaB (HNP37_004187, A0A7W7J0P7)
  IMP + NAD(+) + H2O = XMP + NADH + H(+) [RHEA:11708]
